Pathway: Lysine biosynthesis - Candidatus Nitrospira kreftii
KEGG pathway nkf00300
Organism: Candidatus Nitrospira kreftii (Prokaryotes > Bacteria > Nitrospirota > Nitrospira)
Derived from the reference map by orthology, which does not show that the pathway is active here.
Class: Metabolism > Amino acid metabolism

Lysine biosynthesis, DAP aminotransferase pathway, aspartate => lysine (module M00527, complete in this genome)
Step 1: L-Aspartate => 4-Phospho-L-aspartate. ATP + L-Aspartate <=> ADP + 4-Phospho-L-aspartate (R00480, EC 2.7.2.4). Catalysed by aspartate kinase: Nkreftii_003877.
Step 2: 4-Phospho-L-aspartate => L-Aspartate 4-semialdehyde. L-Aspartate 4-semialdehyde + Orthophosphate + NADP+ <=> 4-Phospho-L-aspartate + NADPH + H+ (R02291, EC 1.2.1.11). Catalysed by aspartate-semialdehyde dehydrogenase: Nkreftii_003651.
Step 3: L-Aspartate 4-semialdehyde => (2S,4S)-4-Hydroxy-2,3,4,5-tetrahydrodipicolinate. L-Aspartate 4-semialdehyde + Pyruvate <=> (2S,4S)-4-Hydroxy-2,3,4,5-tetrahydrodipicolinate + H2O (R10147, EC 4.3.3.7). Catalysed by 4-hydroxy-tetrahydrodipicolinate synthase: Nkreftii_003720.
Step 4: (2S,4S)-4-Hydroxy-2,3,4,5-tetrahydrodipicolinate => 2,3,4,5-Tetrahydrodipicolinate. 2,3,4,5-Tetrahydrodipicolinate + NAD+ + H2O <=> (2S,4S)-4-Hydroxy-2,3,4,5-tetrahydrodipicolinate + NADH + H+ (R04198, EC 1.17.1.8). Catalysed by 4-hydroxy-tetrahydrodipicolinate reductase: Nkreftii_003721. Alternatively: 2,3,4,5-Tetrahydrodipicolinate + NADP+ + H2O <=> (2S,4S)-4-Hydroxy-2,3,4,5-tetrahydrodipicolinate + NADPH + H+ (R04199, EC 1.17.1.8). Catalysed by 4-hydroxy-tetrahydrodipicolinate reductase: Nkreftii_003721.
Step 5: 2,3,4,5-Tetrahydrodipicolinate <=> LL-2,6-Diaminoheptanedioate. LL-2,6-Diaminoheptanedioate + 2-Oxoglutarate <=> 2,3,4,5-Tetrahydrodipicolinate + L-Glutamate + H2O (R07613, EC 2.6.1.83). Catalysed by LL-diaminopimelate aminotransferase: Nkreftii_003736.
Step 6: LL-2,6-Diaminoheptanedioate <=> meso-2,6-Diaminoheptanedioate (R02735, EC 5.1.1.7). Catalysed by diaminopimelate epimerase: Nkreftii_003514.
Step 7: meso-2,6-Diaminoheptanedioate => L-Lysine. meso-2,6-Diaminoheptanedioate <=> L-Lysine + CO2 (R00451, EC 4.1.1.20). Catalysed by diaminopimelate decarboxylase: Nkreftii_003719.

Further reactions
  N-Succinyl-2-L-amino-6-oxoheptanedioate <=> N-Succinyl-LL-2,6-diaminoheptanedioate. N-Succinyl-LL-2,6-diaminoheptanedioate + 2-Oxoglutarate <=> N-Succinyl-2-L-amino-6-oxoheptanedioate + L-Glutamate (R04475, EC 2.6.1.17). Catalysed by acetylornithine/N-succinyldiaminopimelate aminotransferase: Nkreftii_003714.
  meso-2,6-Diaminoheptanedioate => UDP-N-acetylmuramoyl-L-alanyl-gamma-D-glutamyl-meso-2,6-diaminopimelate. ATP + UDP-N-acetylmuramoyl-L-alanyl-D-glutamate + meso-2,6-Diaminoheptanedioate <=> ADP + Orthophosphate + UDP-N-acetylmuramoyl-L-alanyl-gamma-D-glutamyl-meso-2,6-diaminopimelate (R02788, EC 6.3.2.13). Catalysed by UDP-N-acetylmuramoyl-L-alanyl-D-glutamate--2,6-diaminopimelate ligase: Nkreftii_003397.
  UDP-N-acetylmuramoyl-L-alanyl-gamma-D-glutamyl-meso-2,6-diaminopimelate => UDP-N-acetylmuramoyl-L-alanyl-D-glutamyl-6-carboxy-L-lysyl-D-alanyl-D-alanine. ATP + UDP-N-acetylmuramoyl-L-alanyl-gamma-D-glutamyl-meso-2,6-diaminopimelate + D-Alanyl-D-alanine <=> ADP + Orthophosphate + UDP-N-acetylmuramoyl-L-alanyl-D-glutamyl-6-carboxy-L-lysyl-D-alanyl-D-alanine (R04617, EC 6.3.2.10). Catalysed by UDP-N-acetylmuramoyl-tripeptide--D-alanyl-D-alanine ligase: Nkreftii_003396.
  L-Homoserine <=> L-Aspartate 4-semialdehyde. L-Homoserine + NAD+ <=> L-Aspartate 4-semialdehyde + NADH + H+ (R01773, EC 1.1.1.3). Catalysed by homoserine dehydrogenase: Nkreftii_003880.
  L-Homoserine <=> L-Aspartate 4-semialdehyde. L-Homoserine + NADP+ <=> L-Aspartate 4-semialdehyde + NADPH + H+ (R01775, EC 1.1.1.3). Catalysed by homoserine dehydrogenase: Nkreftii_003880.

Modules complete in this genome
  Lysine biosynthesis, DAP aminotransferase pathway, aspartate => lysine (M00527)
